Phenylalanine metabolism - Oceanirhabdus sp. W0125-5
KEGG pathway ocw00360
Organism: Oceanirhabdus sp. W0125-5 (Prokaryotes > Bacteria > Clostridia > Oceanirhabdus)
The steps and any description are KEGG's general ones. This genome's genes are matched to them by orthology.
Class: Metabolism > Amino acid metabolism

Reactions:
- (3S)-3-Hydroxyadipyl-CoA => 3-Oxoadipyl-CoA. (3S)-3-Hydroxyadipyl-CoA + NAD+ <=> 3-Oxoadipyl-CoA + NADH + H+ (R06941, EC 1.1.1.157). Catalysed by 3-hydroxybutyryl-CoA dehydrogenase: OW730_07335.
- trans-Cinnamate => Phenylpropanoate. Phenylpropanoate + NAD+ <=> trans-Cinnamate + NADH + H+ (R02252, EC 1.3.1.31). Catalysed by 2-enoate reductase: OW730_14320.
- Phenylpyruvate <=> L-Phenylalanine. L-Phenylalanine + 2-Oxoglutarate <=> Phenylpyruvate + L-Glutamate (R00694, EC 2.6.1.1, 2.6.1.9). Catalysed by aspartate aminotransferase: OW730_25895, OW730_14220, OW730_15575; histidinol-phosphate aminotransferase: hisC (OW730_11265).
- L-Phenylalanine => 2-Phenylacetamide. L-Phenylalanine + Oxygen <=> 2-Phenylacetamide + CO2 (R00698, EC 1.11.1.21). Catalysed by catalase-peroxidase: katG (OW730_14810).

Compounds on the reference map, across all species:
Pyruvate; Acetyl-CoA; Succinate; L-Phenylalanine; L-Tyrosine; Acetaldehyde; Succinyl-CoA; Fumarate; Phenylpyruvate; trans-Cinnamate; Benzoyl-CoA; Phenylacetyl-CoA; 2-Hydroxy-2,4-pentadienoate; Phenylacetaldehyde; 4-Hydroxyphenylacetate; 3-(2-Hydroxyphenyl)propanoate; trans-2-Hydroxycinnamate; alpha-Oxo-benzeneacetic acid; 3-Oxoadipyl-CoA; D-Phenylalanine; 2-Phenylacetamide; 2-Hydroxy-3-phenylpropenoate; N-Acetyl-L-phenylalanine; 4-Hydroxy-2-oxopentanoate; 3-(2,3-Dihydroxyphenyl)propanoate; Phenylacetylglutamine; 2-Hydroxy-6-oxonona-2,4-diene-1,9-dioate; Phenethylamine; 3-Hydroxyphenylacetate; Phenylacetylglycine; Phenyllactate; Phenylpropanoate; 2-Hydroxyphenylacetate; Phenylethyl alcohol; 2,6-Dihydroxyphenylacetate; Phenylacetic acid; 3-(3-Hydroxyphenyl)propanoic acid; cis-3-(Carboxy-ethyl)-3,5-cyclo-hexadiene-1,2-diol; trans-3-Hydroxycinnamate; cis-3-(3-Carboxyethenyl)-3,5-cyclohexadiene-1,2-diol; trans-2,3-Dihydroxycinnamate; 2-Hydroxy-6-ketononatrienedioate; 5-Carboxy-2-pentenoyl-CoA; (3S)-3-Hydroxyadipyl-CoA; Phenylglyoxylyl-CoA; 3-Oxo-5,6-dehydrosuberyl-CoA; 3-Oxo-5,6-dehydrosuberyl-CoA semialdehyde; 2-Oxepin-2(3H)-ylideneacetyl-CoA; 2-(1,2-Epoxy-1,2-dihydrophenyl)acetyl-CoA

Related pathways:
- Glycolysis / Gluconeogenesis; Citrate cycle (TCA cycle); Tyrosine metabolism; Benzoate degradation; Phenylalanine, tyrosine and tryptophan biosynthesis
